# Brassinosteroid biosynthesis - Medicago truncatula (barrel medic)
KEGG pathway mtr00905
Organism: Medicago truncatula (barrel medic) (Eukaryotes > Plants > Eudicots > Pea family)
Derived from the reference map by orthology, which does not show that the pathway is active here.
Class: Metabolism > Metabolism of terpenoids and polyketides

Brassinosteroids are a group of plant steroid hormones that regulate growth and development. More than fifty naturally occurring brassinosteroids have been identified in a wide range of plant species. The most abundant and widely occurring brassinosteroids are C28 steroids, and among them brassinolide (BL) is the most biologically active. Plants have multiple pathways for biosynthesis of BL, which are derived from the steroid biosynthetic pathway. Two pathways from campestanol to castasterone (CS), C6 oxidation and the late-C6 oxidation pathways, operate in many plants. Another branching pathway, the early-C22 oxidation pathway, was demonstrated using a brassinosteroid-deficient mutant of Arabidopsis thaliana. Recently, a new shortcut pathway from campesterol to 6-deoxotyphasterol was demonstrated by a functional analysis of cytochrome P450 monooxygenases responsible for brassinosteroid biosynthesis. Thus, at least four pathways are involved in the biosynthesis of CS, and CS is further metabolized to BL by lactonization of the B ring.

Castasterone biosynthesis, plants, campesterol => castasterone (module M00371, complete in this genome):
1) Campesterol => 22alpha-Hydroxy-campesterol. Campesterol + Oxygen + [Reduced NADPH---hemoprotein reductase] <=> 22alpha-Hydroxy-campesterol + [Oxidized NADPH---hemoprotein reductase] + H2O (R07445, EC 1.14.14.178). Catalysed by steroid 22S-hydroxylase: 11405189, 11408048; steroid 22S-hydroxylase: 11437159.
2) 22alpha-Hydroxy-campesterol => (22S)-22-Hydroxycampest-4-en-3-one. 22alpha-Hydroxy-campesterol + [Reduced NADPH---hemoprotein reductase] + Oxygen <=> (22S)-22-Hydroxycampest-4-en-3-one + [Oxidized NADPH---hemoprotein reductase] + 2 H2O (R07446, EC 1.14.19.79). Catalysed by 3beta,22alpha-dihydroxysteroid 3-dehydrogenase: 11405199, 11411219.
3) (22S)-22-Hydroxycampest-4-en-3-one => 22alpha-Hydroxy-5alpha-campestan-3-one. (22S)-22-Hydroxycampest-4-en-3-one + NADPH + H+ <=> 22alpha-Hydroxy-5alpha-campestan-3-one + NADP+ (R07447, EC 1.3.1.22). Catalysed by steroid 5-alpha-reductase: 25492534, 25498708.
4) 22alpha-Hydroxy-5alpha-campestan-3-one => 3-Dehydro-6-deoxoteasterone. 22alpha-Hydroxy-5alpha-campestan-3-one + [Reduced NADPH---hemoprotein reductase] + Oxygen <=> 3-Dehydro-6-deoxoteasterone + [Oxidized NADPH---hemoprotein reductase] + H2O (R07791, EC 1.14.14.147). Catalysed by 3-epi-6-deoxocathasterone 23-monooxygenase: 11405666, 11406632; 3-epi-6-deoxocathasterone 23-monooxygenase: 25500440.
5) 3-Dehydro-6-deoxoteasterone <=> 6-Deoxotyphasterol. Reaction R07473. No gene is listed for this step.
6) 6-Deoxotyphasterol => 6-Deoxocastasterone. 6-Deoxotyphasterol + NADPH + H+ + Oxygen <=> 6-Deoxocastasterone + NADP+ + H2O (R07474, EC 1.14.-.-). Catalysed by typhasterol/6-deoxotyphasterol 2alpha-hydroxylase: 11422019, 11431134, 11431135.
7) 6-Deoxocastasterone => 6alpha-Hydroxycastasterone. 6-Deoxocastasterone + Oxygen + [Reduced NADPH---hemoprotein reductase] <=> 6alpha-Hydroxycastasterone + H2O + [Oxidized NADPH---hemoprotein reductase] (R07450, EC 1.14.14.179). Catalysed by brassinosteroid 6-oxygenase: 11422367, 25495426, 25497603.
8) 6alpha-Hydroxycastasterone => Castasterone. 6alpha-Hydroxycastasterone + Oxygen + [Reduced NADPH---hemoprotein reductase] <=> Castasterone + 2 H2O + [Oxidized NADPH---hemoprotein reductase] (R07451, EC 1.14.14.179). Catalysed by brassinosteroid 6-oxygenase: 11422367, 25495426, 25497603.

Further reactions:
* Campest-4-en-3-one => 5alpha-Campestan-3-one. Campest-4-en-3-one + NADPH + H+ <=> 5alpha-Campestan-3-one + NADP+ (R07429, EC 1.3.1.22). Catalysed by steroid 5-alpha-reductase: 25492534, 25498708.
* 5alpha-Campestan-3-one => 22alpha-Hydroxy-5alpha-campestan-3-one. 5alpha-Campestan-3-one + Oxygen + [Reduced NADPH---hemoprotein reductase] <=> 22alpha-Hydroxy-5alpha-campestan-3-one + [Oxidized NADPH---hemoprotein reductase] + H2O (R07453, EC 1.14.14.178). Catalysed by steroid 22S-hydroxylase: 11405189, 11408048; steroid 22S-hydroxylase: 11437159.
* 6-Deoxocathasterone => 6-Deoxoteasterone. 6-Deoxocathasterone + Oxygen <=> 6-Deoxoteasterone + H2O (R07448, EC 1.14.-.-). Catalysed by 3-epi-6-deoxocathasterone 23-monooxygenase: 11405666, 11406632; 3-epi-6-deoxocathasterone 23-monooxygenase: 25500440.
* 3-Dehydro-6-deoxoteasterone => 3-Dehydroteasterone. 3-Dehydro-6-deoxoteasterone + 2 Oxygen + 2 [Reduced NADPH---hemoprotein reductase] <=> 3-Dehydroteasterone + 3 H2O + 2 [Oxidized NADPH---hemoprotein reductase] (R07457, EC 1.14.14.179). Catalysed by brassinosteroid 6-oxygenase: 11422367, 25495426, 25497603.
* Typhasterol => Castasterone. Typhasterol + NADPH + H+ + Oxygen <=> Castasterone + NADP+ + H2O (R07470, EC 1.14.-.-). Catalysed by typhasterol/6-deoxotyphasterol 2alpha-hydroxylase: 11422019, 11431134, 11431135.
* Brassinolide <=> 26-Hydroxybrassinolide (R09762, EC 1.14.-.-). Catalysed by PHYB activation tagged suppressor 1: 11440638.
* Castasterone <=> 26-Hydroxycastasterone (R09761, EC 1.14.-.-). Catalysed by PHYB activation tagged suppressor 1: 11440638.
* 6-Deoxoteasterone => Teasterone. 6-Deoxoteasterone + 2 Oxygen + 2 [Reduced NADPH---hemoprotein reductase] <=> Teasterone + 3 H2O + 2 [Oxidized NADPH---hemoprotein reductase] (R07455, EC 1.14.14.179). Catalysed by brassinosteroid 6-oxygenase: 11422367, 25495426, 25497603.
* 6-Deoxoteasterone <=> 3-Dehydro-6-deoxoteasterone. 6-Deoxoteasterone + [Reduced NADPH---hemoprotein reductase] + Oxygen <=> 3-Dehydro-6-deoxoteasterone + [Oxidized NADPH---hemoprotein reductase] + 2 H2O (R12965, EC 1.14.19.79). Catalysed by 3beta,22alpha-dihydroxysteroid 3-dehydrogenase: 11405199, 11411219.
* 3-epi-6-Deoxocathasterone => 6-Deoxotyphasterol. 3-epi-6-Deoxocathasterone + [Reduced NADPH---hemoprotein reductase] + Oxygen <=> 6-Deoxotyphasterol + [Oxidized NADPH---hemoprotein reductase] + H2O (R07792, EC 1.14.14.147). Catalysed by 3-epi-6-deoxocathasterone 23-monooxygenase: 11405666, 11406632; 3-epi-6-deoxocathasterone 23-monooxygenase: 25500440.
* 6-Deoxotyphasterol => Typhasterol. 6-Deoxotyphasterol + 2 Oxygen + 2 [Reduced NADPH---hemoprotein reductase] <=> Typhasterol + 3 H2O + 2 [Oxidized NADPH---hemoprotein reductase] (R07458, EC 1.14.14.179). Catalysed by brassinosteroid 6-oxygenase: 11422367, 25495426, 25497603.
* Campestanol => 6-Deoxocathasterone. Campestanol + Oxygen + [Reduced NADPH---hemoprotein reductase] <=> 6-Deoxocathasterone + [Oxidized NADPH---hemoprotein reductase] + H2O (R07454, EC 1.14.14.178). Catalysed by steroid 22S-hydroxylase: 11405189, 11408048; steroid 22S-hydroxylase: 11437159.
* 6-Oxocampestanol => Cathasterone. 6-Oxocampestanol + Oxygen + NADPH <=> Cathasterone + NADP+ + H2O (R07430, EC 1.14.13.-). Catalysed by steroid 22S-hydroxylase: 11405189, 11408048.
* Cathasterone => Teasterone. Cathasterone + Oxygen + Reduced acceptor <=> Teasterone + H2O + Acceptor (R07431, EC 1.14.-.-). Catalysed by 3-epi-6-deoxocathasterone 23-monooxygenase: 11405666, 11406632; 3-epi-6-deoxocathasterone 23-monooxygenase: 25500440.
* Campest-4-en-3-one => (22S)-22-Hydroxycampest-4-en-3-one. Campest-4-en-3-one + Oxygen + [Reduced NADPH---hemoprotein reductase] <=> (22S)-22-Hydroxycampest-4-en-3-one + [Oxidized NADPH---hemoprotein reductase] + H2O (R07452, EC 1.14.14.178). Catalysed by steroid 22S-hydroxylase: 11405189, 11408048; steroid 22S-hydroxylase: 11437159.
* (22S)-22-Hydroxycampest-4-en-3-one => (22R,23R)-22,23-Dihydroxy-campest-4-en-3-one. (22S)-22-Hydroxycampest-4-en-3-one + [Reduced NADPH---hemoprotein reductase] + Oxygen <=> (22R,23R)-22,23-Dihydroxy-campest-4-en-3-one + [Oxidized NADPH---hemoprotein reductase] + H2O (R07787, EC 1.14.14.147). Catalysed by 3-epi-6-deoxocathasterone 23-monooxygenase: 11405666, 11406632; 3-epi-6-deoxocathasterone 23-monooxygenase: 25500440.
* 22alpha-Hydroxy-campesterol => (22R,23R)-22,23-Dihydroxycampesterol. 22alpha-Hydroxy-campesterol + [Reduced NADPH---hemoprotein reductase] + Oxygen <=> (22R,23R)-22,23-Dihydroxycampesterol + [Oxidized NADPH---hemoprotein reductase] + H2O (R07786, EC 1.14.14.147). Catalysed by 3-epi-6-deoxocathasterone 23-monooxygenase: 11405666, 11406632; 3-epi-6-deoxocathasterone 23-monooxygenase: 25500440.

Modules complete in this genome:
* Castasterone biosynthesis, plants, campesterol => castasterone (M00371)
